AGORA2 Mobiluncus holmesii ATCC 35242: Starch and sucrose metabolism
Organism: Mobiluncus holmesii ATCC 35242
11 reactions and 3 genes.
Reactions are grouped by the subsystem they have in other AGORA2 strains.

1. Alpha-Amylase, Extracellular (Strch1 -> Strch2), periplasmatic (AMY1epp)
   8 H2O + starch, structure 1 (1,6-{7[1,4-Glc], 4[1,4-Glc]}) => 8 D-glucose + starch, structure 2 (1,6-{2[1,4-Glc], [1,4-Glc]})  (periplasm)

2. Oligo-1, 6-Glucosidase (Strch2 ->Strch3), Extracellular, periplasmatic (O16G2epp)
   H2O + starch, structure 2 (1,6-{2[1,4-Glc], [1,4-Glc]}) => D-glucose + Maltose  (periplasm)

3. Alpha-Amylase, Extracellular (Glygn2 -> Glygn4), periplasmatic (AMY2epp)
   glycogen, structure 2 (glycogenin-1,6-{7[1,4-Glc], 4[1,4-Glc]}) + 8 H2O => 8 D-glucose + glycogen, structure 4 (glycogenin-1,6-{2[1,4-Glc], [1,4-Glc]})  (periplasm)

4. Oligo-1, 6-Glucosidase (Glygn4 -> Glygn5), Extracellular, periplasmatic (O16G1epp)
   glycogen, structure 4 (glycogenin-1,6-{2[1,4-Glc], [1,4-Glc]}) + H2O => D-glucose + glycogen, structure 5 (glycogenin-2[1,4-Glc])  (periplasm)

5. Glucoamylase, Extracellular (Glygn5 -> Malt), periplasmatic (GAMYepp)
   glycogen, structure 5 (glycogenin-2[1,4-Glc]) + H2O => Tyr-194 of apo-glycogenin protein (primer for glycogen synthesis) + Maltose  (periplasm)

6. glycogen phosphorylase (GLCP)
   Glycogen + phosphate => D-Glucose 1-phosphate  (cytoplasm)
   Genes: HMPREF0576_RS05785

7. maltose trehalose isomerase (MTI), EC 5.4.99.16
   Trehalose <=> Maltose  (cytoplasm)
   Genes: HMPREF0576_RS01030

8. Amylomaltase (maltotriose) (AMALT1), EC 2.4.1.25
   Maltose + maltotriose => D-glucose + Maltotetraose  (cytoplasm)
   Genes: HMPREF0576_RS01400

9. Amylomaltase (maltotetraose) (AMALT2), EC 2.4.1.25
   Maltose + Maltotetraose => D-glucose + maltopentaose  (cytoplasm)
   Genes: HMPREF0576_RS01400

10. Amylomaltase (maltopentaose) (AMALT3), EC 2.4.1.25
   Maltose + maltopentaose => D-glucose + Maltohexaose  (cytoplasm)
   Genes: HMPREF0576_RS01400

11. Amylomaltase (maltohexaose) (AMALT4), EC 2.4.1.25
   Maltose + Maltohexaose => D-glucose + maltoheptaose  (cytoplasm)
   Genes: HMPREF0576_RS01400

Genes: HMPREF0576_RS01400, HMPREF0576_RS05785, HMPREF0576_RS01030